A KEGG organism pathway
Organism: Pseudosulfitobacter sp. DSM 107133
Genes are placed on KEGG's reference pathway by orthology. The organism may not use every step.
Only part of this genome's gene assignments is listed here.

Reactions:
  D-Glucose 1-phosphate <=> D-Glucose 6-phosphate (R08639, EC 5.4.2.2). Catalysed by phosphoglucomutase: pgm (DSM107133_02040).

Name of this pathway: Starch and sucrose metabolism - Pseudosulfitobacter sp. DSM 107133
KEGG pathway psdm00500
Class: Metabolism > Carbohydrate metabolism
